Organism: endosymbiont of Bathymodiolus septemdierum Myojin knoll, genome GCF_001547755.1 (Gammaproteobacteria); 9 of 9 orthologous groups of one pathway present.

- LpxA, Acyl-[acyl carrier protein]--UDP-N-acetylglucosamine O-acyltransferase (COG1043; EC 2.3.1.129): BSEPE_RS04600 (WP_066044577.1, 263 aa)
  a (3R)-hydroxyacyl-[ACP] + UDP-N-acetyl-alpha-D-glucosamine = a UDP-3-O-[(3R)-3-hydroxyacyl]-N-acetyl-alpha-D-glucosamine + holo-[ACP]
- LpxC, UDP-3-O-acyl-N-acetylglucosamine deacetylase (COG0774; EC 3.5.1.108): BSEPE_RS02865 (WP_066043851.1, 305 aa)
  a UDP-3-O-[(3R)-3-hydroxyacyl]-N-acetyl-alpha-D-glucosamine + H2O = a UDP-3-O-[(3R)-3-hydroxyacyl]-alpha-D-glucosamine + acetate
- LpxD, UDP-3-O-[3-hydroxymyristoyl] glucosamine N-acyltransferase (COG1044; EC 2.3.1.191): BSEPE_RS04590 (WP_066044573.1, 331 aa)
  a UDP-3-O-[(3R)-3-hydroxyacyl]-alpha-D-glucosamine + a (3R)-hydroxyacyl-[ACP] = a UDP-2-N,3-O-bis[(3R)-3-hydroxyacyl]-alpha-D-glucosamine + holo-[ACP] + H(+)
- LpxB, Lipid A disaccharide synthetase (COG0763; EC 2.4.1.182): BSEPE_RS06950 (WP_066045480.1, 361 aa)
  a lipid X + a UDP-2-N,3-O-bis[(3R)-3-hydroxyacyl]-alpha-D-glucosamine = a lipid A disaccharide + UDP + H(+)
- LpxK, Tetraacyldisaccharide-1-P 4'-kinase (Lipid A 4'-kinase) (COG1663; EC 2.7.1.130): BSEPE_RS06240 (WP_066045207.1, 302 aa)
  a lipid A disaccharide + ATP = a lipid IVA + ADP + H(+)
- KdsA, 3-deoxy-D-manno-octulosonic acid (KDO) 8-phosphate synthase (COG2877; EC 2.5.1.55): BSEPE_RS06135 (WP_066045170.1, 277 aa)
  D-arabinose 5-phosphate + phosphoenolpyruvate + H2O = 3-deoxy-alpha-D-manno-2-octulosonate-8-phosphate + phosphate
- KdsB, CMP-2-keto-3-deoxyoctulosonic acid synthetase (COG1212; EC 2.7.7.38): BSEPE_RS06235 (WP_066045205.1, 244 aa)
  3-deoxy-alpha-D-manno-oct-2-ulosonate + CTP = CMP-3-deoxy-beta-D-manno-octulosonate + diphosphate
- KdtA, 3-deoxy-D-manno-octulosonic-acid transferase (COG1519; EC 2.4.99.12;EC 2.4.99.13): BSEPE_RS03800 (WP_231893524.1, 419 aa)
  a lipid IVA + CMP-3-deoxy-beta-D-manno-octulosonate = an alpha-Kdo-(2->6)-lipid IVA + CMP + H(+); an alpha-Kdo-(2->6)-lipid IVA + CMP-3-deoxy-beta-D-manno-octulosonate = an alpha-Kdo-(2->4)-alpha-Kdo-(2->6)-lipid IVA + CMP + H(+)
- LpxP, Palmitoleoyl-ACP: Kdo2-lipid-IV acyltransferase (COG1560; EC 2.3.1.242): BSEPE_RS02125 (WP_066043492.1, 298 aa), BSEPE_RS04725 (WP_066044618.1, 279 aa), BSEPE_RS06260 (WP_066045217.1, 280 aa)
  (9Z)-hexadecenoyl-[ACP] + alpha-Kdo-(2->4)-alpha-Kdo-(2->6)-lipid IVA (E. coli) = (9Z)-hexadecenoyl-(Kdo)2-lipid IVA (E. coli) + holo-[ACP]

Pathway or system: Lipid A biosynthesis.
